Organism: Secale cereale
Source: MapMan bin assignment (PLAZA 5.0)

Genes assigned to this bin (2):
- GWHGASIY004267
- GWHGASIY004272

MapMan bin: Protein homeostasis > ubiquitin-proteasome system > membrane-associated protein degradation > chloroplast-associated protein degradation (CHLORAD) > protein retrotranslocase (SP2)
Identifier: 19.2.4.3.2
Parent bin: Protein homeostasis > ubiquitin-proteasome system > membrane-associated protein degradation > chloroplast-associated protein degradation (CHLORAD)
